DNA damage response > base excision repair (BER) > apurinic/apyrimidinic (AP) endonuclease activities
Malus domestica, MapMan bin assignment (PLAZA 5.0)

Identifier: 14.5.10
Parent bin: DNA damage response > base excision repair (BER)
Child terms with annotated genes: DNA damage response > base excision repair (BER) > apurinic/apyrimidinic (AP) endonuclease activities > AP-endonuclease (APE1) (1); DNA damage response > base excision repair (BER) > apurinic/apyrimidinic (AP) endonuclease activities > AP-endonuclease (APE2) (2); DNA damage response > base excision repair (BER) > apurinic/apyrimidinic (AP) endonuclease activities > AP-endonuclease (ARP) (1)

DNA damage response > base excision repair (BER) > apurinic/apyrimidinic (AP) endonuclease activities > AP-endonuclease (APE1) (1):
- MD14G1165700

DNA damage response > base excision repair (BER) > apurinic/apyrimidinic (AP) endonuclease activities > AP-endonuclease (APE2) (2):
MD02G1131900, MD15G1244800

DNA damage response > base excision repair (BER) > apurinic/apyrimidinic (AP) endonuclease activities > AP-endonuclease (ARP) (1):
MD12G1086000
